MapMan bin: Enzyme classification > EC_3 hydrolases
Species: Cucumis sativus L.
Database: MapMan bin assignment (PLAZA 5.0)
Identifier: 50.3
Parent bin: Enzyme classification
Child terms with annotated genes: Enzyme classification > EC_3 hydrolases > EC_3.1 hydrolase acting on ester bond (14); Enzyme classification > EC_3 hydrolases > EC_3.2 glycosylase (139); Enzyme classification > EC_3 hydrolases > EC_3.4 hydrolase acting on peptide bond (peptidase) (18); Enzyme classification > EC_3 hydrolases > EC_3.5 hydrolase acting on carbon-nitrogen bond, other than peptide bond (2); Enzyme classification > EC_3 hydrolases > EC_3.6 hydrolase acting on acid anhydride (17)

Enzyme classification > EC_3 hydrolases > EC_3.1 hydrolase acting on ester bond (14):
CsaV3_1G011850, CsaV3_1G014790, CsaV3_2G002430, CsaV3_2G036370, CsaV3_3G002510, CsaV3_3G036990, CsaV3_3G040830, CsaV3_3G048550, CsaV3_4G027510, CsaV3_5G004490, CsaV3_5G032060, CsaV3_5G034420, CsaV3_6G036040, CsaV3_7G006840

Enzyme classification > EC_3 hydrolases > EC_3.2 glycosylase (139):
- CsaV3_1G030360
- CsaV3_1G028650
- CsaV3_1G007040
- CsaV3_4G001500
- CsaV3_3G040580
- CsaV3_2G034800
- CsaV3_2G002480
- CsaV3_2G014660
- CsaV3_3G014910
- CsaV3_5G031490
- CsaV3_3G043070
- CsaV3_3G030250
- CsaV3_3G014940
- CsaV3_6G032510
- CsaV3_1G042540
- CsaV3_5G001420
- CsaV3_5G024900
- CsaV3_1G040970
- CsaV3_3G030000
- CsaV3_1G036000
- CsaV3_1G044830
- CsaV3_5G001070
- CsaV3_5G039310
- CsaV3_1G028630
- CsaV3_5G028190
- CsaV3_2G010460
- CsaV3_7G029560
- CsaV3_3G030100
- CsaV3_7G002090
- CsaV3_3G043060
- CsaV3_3G004850
- CsaV3_1G032410
- CsaV3_3G000980
- CsaV3_1G044880
- CsaV3_UNG233340
- CsaV3_5G010860
- CsaV3_1G044780
- CsaV3_3G039110
- CsaV3_1G040880
- CsaV3_4G001600
- CsaV3_1G042470
- CsaV3_3G046790
- CsaV3_2G016670
- CsaV3_2G003450
- CsaV3_5G025300
- CsaV3_7G002770
- CsaV3_7G002830
- CsaV3_1G041240
- CsaV3_1G043030
- CsaV3_1G042480
- CsaV3_4G028600
- CsaV3_2G019390
- CsaV3_1G040930
- CsaV3_7G019950
- CsaV3_2G002840
- CsaV3_3G015790
- CsaV3_2G015240
- CsaV3_1G043300
- CsaV3_1G040960
- CsaV3_1G040910
- CsaV3_5G029190
- CsaV3_7G002800
- CsaV3_7G002760
- CsaV3_1G011350
- CsaV3_5G035070
- CsaV3_5G000260
- CsaV3_5G002080
- CsaV3_3G031630
- CsaV3_6G000090
- CsaV3_7G031390
- CsaV3_6G047280
- CsaV3_5G024460
- CsaV3_5G025070
- CsaV3_1G039930
- CsaV3_3G008750
- CsaV3_5G008010
- CsaV3_4G004500
- CsaV3_1G015360
- CsaV3_6G033580
- CsaV3_5G008860
- CsaV3_1G044130
- CsaV3_6G014260
- CsaV3_1G040920
- CsaV3_5G012460
- CsaV3_1G028640
- CsaV3_6G051760
- CsaV3_1G004550
- CsaV3_1G040950
- CsaV3_1G043310
- CsaV3_1G040940
- CsaV3_4G005400
- CsaV3_1G040900
- CsaV3_3G030180
- CsaV3_6G039220
- CsaV3_5G029180
- CsaV3_UNG086690
- CsaV3_6G037720
- CsaV3_5G031470
- CsaV3_7G032560
- CsaV3_1G042530
- CsaV3_5G024450
- CsaV3_1G045410
- CsaV3_6G039260
- CsaV3_3G039300
- CsaV3_7G030290
- CsaV3_1G014850
- CsaV3_4G004870
- CsaV3_3G006470
- CsaV3_5G025080
- CsaV3_2G016560
- CsaV3_6G042220
- CsaV3_2G002990
- CsaV3_UNG186450
- CsaV3_3G043320
- CsaV3_1G034270
- CsaV3_6G015920
- CsaV3_1G037780
- CsaV3_5G023790
- CsaV3_2G024660
- CsaV3_1G046750
- CsaV3_1G042160
- CsaV3_1G040890
- CsaV3_1G045400
- CsaV3_1G038970
- CsaV3_1G042490
- CsaV3_3G045050
- CsaV3_5G037890
- CsaV3_3G017650
- CsaV3_3G004500
- CsaV3_1G042560
- CsaV3_1G036010
- CsaV3_7G003040
- CsaV3_7G002780
- CsaV3_4G000730
- CsaV3_1G042500
- CsaV3_5G010970
- CsaV3_3G022670
- CsaV3_1G044820
- CsaV3_1G043020

Enzyme classification > EC_3 hydrolases > EC_3.4 hydrolase acting on peptide bond (peptidase) (18):
- CsaV3_3G010970
- CsaV3_3G009110
- CsaV3_4G003230
- CsaV3_2G005330
- CsaV3_6G046010
- CsaV3_2G017300
- CsaV3_1G035980
- CsaV3_2G004510
- CsaV3_4G004140
- CsaV3_3G010960
- CsaV3_2G025050
- CsaV3_4G003330
- CsaV3_4G037050
- CsaV3_6G043040
- CsaV3_4G003250
- CsaV3_3G010980
- CsaV3_4G003340
- CsaV3_2G013240

Enzyme classification > EC_3 hydrolases > EC_3.5 hydrolase acting on carbon-nitrogen bond, other than peptide bond (2):
CsaV3_6G010020, CsaV3_1G001680

Enzyme classification > EC_3 hydrolases > EC_3.6 hydrolase acting on acid anhydride (17):
CsaV3_7G026770, CsaV3_1G046210, CsaV3_7G027510, CsaV3_4G007170, CsaV3_1G008920, CsaV3_1G008670, CsaV3_5G036130, CsaV3_4G003130, CsaV3_6G039890, CsaV3_2G002690, CsaV3_1G002650, CsaV3_3G011970, CsaV3_3G039480, CsaV3_3G011290, CsaV3_3G000810, CsaV3_3G009500, CsaV3_4G013370
